Minicystis-rosea (paromita98/RECONSTRUCTION-OF-GENOME-SCALE-METABOLIC-MODEL): dTMP de novo biosynthesis (mitochondrial)
Organism: Minicystis rosea
10 reactions and 1 gene.

1. 5,10-Methylenetetrahydrofolate:dUMP C-methyltransferase (rxn01520_c0), EC 2.1.1.45
   5-10-Methylenetetrahydrofolate + dUMP → Dihydrofolate + dTMP  (cytosol)

2. TMDSf (rxn11007_c0), EC 2.1.1.45
   5-10-Methylenetetrahydrofolate + dUMP + FMNH2 ⇌ H+ + FMN + Tetrahydrofolate + dTMP  (cytosol)

3. 5,6,7,8-Tetrahydrofolate:NAD+ oxidoreductase (rxn00684_c0), EC 1.5.1.3, 1.5.1.4
   NAD + Tetrahydrofolate ⇌ H+ + NADH + Dihydrofolate  (cytosol)

4. 5,6,7,8-Tetrahydrofolate:NADP+ oxidoreductase (rxn00686_c0), EC 1.5.1.3, 1.5.1.4
   NADP + Tetrahydrofolate ⇌ H+ + NADPH + Dihydrofolate  (cytosol)

5. Dihydrofolate:NAD+ oxidoreductase (rxn01601_c0), EC 1.5.1.3, 1.5.1.4
   NAD + Dihydrofolate ⇌ H+ + NADH + Folate  (cytosol)

6. Dihydrofolate:NADP+ oxidoreductase (rxn01602_c0), EC 1.5.1.3, 1.5.1.4
   H+ + NADPH + Folate → NADP + Dihydrofolate  (cytosol)

7. 5,6,7,8-tetrahydrofolate:NADP+ oxidoreductase (rxn12649_c0), EC 1.5.1.3, 1.5.1.4
   2 H+ + 2 NADPH + Folate → 2 NADP + Tetrahydrofolate  (cytosol)

8. 5,10-Methylenetetrahydrofolate:glycine hydroxymethyltransferase (rxn00692_c0), EC 2.1.2.1
   H2O + Glycine + 5-10-Methylenetetrahydrofolate ⇌ L-Serine + Tetrahydrofolate  (cytosol)
   Genes: NZ_CP016211_1_8272502_8273758

9. 5,10-methylenetetrahydromethanopterin:glycine hydroxymethyltransferase (rxn15964_c0), EC 2.1.2.1
   L-Serine + H4MPT → H2O + Glycine + 5,10-Methylenetetrahydromethanopterin  (cytosol)
   Genes: NZ_CP016211_1_8272502_8273758 Closed in the default model.

10. 5,6,7,8-Tetrahydrofolate:NAD+ oxidoreductase (rxn14120_c0), EC 1.5.1.3, 1.5.1.4
   2 H+ + 2 NADH + Folate → 2 NAD + Tetrahydrofolate  (cytosol)